Pathway: Sulfur metabolism - Caproiciproducens sp. NJN-50
KEGG pathway capr00920
Organism: Caproiciproducens sp. NJN-50 (Prokaryotes > Bacteria > Clostridia > Caproiciproducens)
Derived from the reference map by orthology, which does not show that the pathway is active here.
Class: Metabolism > Energy metabolism

Sulfur is an essential element for life and the metabolism of organic sulfur compounds plays an important role in the global sulfur cycle. Sulfur occurs in various oxidation states ranging from +6 in sulfate to -2 in sulfide (H2S). Sulfate reduction can occur in both an energy consuming assimilatory pathway and an energy producing dissimilatory pathway. The assimilatory pathway, which is found in a wide range of organisms, produces reduced sulfur compounds for the biosynthesis of S-containing amino acids and does not lead to direct excretion of sulfide. In the dissimilatory pathway, which is restricted to obligatory anaerobic bacterial and archaeal lineages, sulfate (or sulfur) is the terminal electron acceptor of the respiratory chain producing large quantities of inorganic sulfide. Both pathways start from the activation of sulfate by reaction with ATP to form adenylyl sulfate (APS). In the assimilatory pathway APS is converted to 3'-phosphoadenylyl sulfate (PAPS) and then reduced to sulfite, and sulfite is further reduced to sulfide by the assimilatory sulfite reductase. In the dissimilatory pathway APS is directly reduced to sulfite, and sulfite is further reduced to sulfide by the dissimilatory sulfite reductase. The capacity for oxidation of sulfur is quite widespread among bacteria and archaea, comprising phototrophs and chemolithoautotrophs. The SOX (sulfur-oxidation) system is a well-known sulfur oxidation pathway and is found in both photosynthetic and non-photosynthetic sulfur-oxidizing bacteria. Green sulfur bacteria and purple sulfur bacteria carry out anoxygenic photosynthesis with reduced sulfur compounds such as sulfide and elemental sulfur, as well as thiosulfate (in some species with the SOX system), as the electron donor for photoautotrophic growth. In some chemolithoautotrophic sulfur oxidizers (such as Thiobacillus denitrificans), it has been suggested that dissimilatory sulfur reduction enzymes operate in the reverse direction, forming a sulfur oxidation pathway from sulfite to APS and then to sulfate.

[Cysteine biosynthesis, serine => cysteine (module M00021, complete in this genome)]
(1) L-Serine => O-Acetyl-L-serine. L-Serine + Acetyl-CoA <=> O-Acetyl-L-serine + CoA (R00586, EC 2.3.1.30). Catalysed by serine O-acetyltransferase: cysE (EQM14_14470).
(2) O-Acetyl-L-serine + Hydrogen sulfide => L-Cysteine. O-Acetyl-L-serine + Hydrogen sulfide <=> L-Cysteine + Acetate (R00897, EC 2.5.1.47). Catalysed by cysteine synthase: cysK (EQM14_10610), EQM14_11970, cysK (EQM14_13260).

[Further reactions]
* 3'-Phosphoadenylyl sulfate => Adenylyl sulfate. 3'-Phosphoadenylyl sulfate + H2O <=> Adenylyl sulfate + Orthophosphate (R00508, EC 3.1.3.7). Catalysed by bifunctional oligoribonuclease and PAP phosphatase NrnA: EQM14_15915.
* O-Succinyl-L-homoserine + Hydrogen sulfide => Succinate + L-Homocysteine. O-Succinyl-L-homoserine + Hydrogen sulfide <=> L-Homocysteine + Succinate (R01288, EC 2.5.1.48). Catalysed by cystathionine gamma-synthase: EQM14_11960.
* L-Homoserine => O-Succinyl-L-homoserine. Succinyl-CoA + L-Homoserine <=> CoA + O-Succinyl-L-homoserine (R01777, EC 2.3.1.46). Catalysed by homoserine O-succinyltransferase/O-acetyltransferase: metA (EQM14_10320).

[Other genes on the map]
* EQM14_03405: ABC transporter permease subunit [K15552]
* EQM14_03410: aliphatic sulfonate ABC transporter substrate-binding protein [K15551]
* EQM14_03415: ABC transporter ATP-binding protein [K10831; EC 7.6.2.7]
* EQM14_14970: transporter substrate-binding domain-containing protein [K15553]
* EQM14_14975: ABC transporter ATP-binding protein [K15555; EC 7.6.2.14]
* EQM14_14980: ABC transporter permease [K15554]

[Compounds on the reference map, across all species]
Acetate; Succinate; 3'-Phosphoadenylyl sulfate; Adenosine 3',5'-bisphosphate; Sulfate; L-Serine; L-Methionine; Acetaldehyde; Sulfur; Sulfite; L-Cysteine; L-Homocysteine; Propanoate; Adenylyl sulfate; Taurine; L-Homoserine; Hydrogen sulfide; Thiosulfate; Methanethiol; Acrylic acid; Dimethyl sulfide; Propenoyl-CoA; O-Acetyl-L-serine; 3-Hydroxypropanoate; O-Succinyl-L-homoserine; 4-Methylthio-2-oxobutanoic acid; Trithionate; Tetrathionate; S-Methyl-L-methionine; 2-(Methylthio)ethanesulfonate; S,S-Dimethyl-beta-propiothetin; 3-(Methylthio)propanoate; Dimethyl sulfone; Dimethyl sulfoxide; Methanesulfonic acid; Alkanesulfonate; S-Sulfanylglutathione; Polysulfide; 3-(Methylthio)propanoyl-CoA; 3-(Methylthio)acryloyl-CoA; (2R)-2-Hydroxy-4-(methylsulfanyl)butanoate; (2R)-4-(Dimethylsulfaniumyl)-2-hydroxybutanoate; Protein-trisulfide; 3-Aminopropyl(dimethyl)sulfanium; 3-Dimethylsulfoniopropionaldehyde

[Modules complete in this genome]
* Cysteine biosynthesis, serine => cysteine (M00021)

[Related pathways]
* Glycine, serine and threonine metabolism; Cysteine and methionine metabolism; Propanoate metabolism; Methane metabolism; Other carbon fixation pathways
